3-deoxy-D-manno-octulosonate biosynthesis in Metapseudomonas lalkuanensis

Class: Carbohydrate biosynthesis. Proteins placed by automatic annotation (unreviewed entries).

Sub-pathway: 3-deoxy-D-manno-octulosonate from D-ribulose 5-phosphate
Step 2 of 3: 3-deoxy-8-phosphooctulonate synthase (EC 2.5.1.55). Genes: kdsA (FXN65_21850, A0A5J6QUR7)
  D-arabinose 5-phosphate + phosphoenolpyruvate + H2O = 3-deoxy-alpha-D-manno-2-octulosonate-8-phosphate + phosphate [RHEA:14053]
